EMBL GEMs Paenibacillus curdlanolyticus YK9: Glucan Metabolism
Organism: Paenibacillus curdlanolyticus YK9
5 reactions and 3 genes.
The model file names no subsystems; reactions are grouped by the subsystem or pathway that their identifiers have in BiGG, VMH, KEGG or MetaCyc, so a group may be only a fragment of its pathway.

1. Glucan hydrolysis by beta-1,4- and beta-1,3 glucosidase (GLS)
   3 H2O + Beta-1,3/1,4-glucan (Barley, n=4, Glc beta1->3,4 Glc) → 4 D-Glucose  (cytosol)
   Genes: WP_006036933.1 or WP_006037830.1

2. Glucan hydrolysis by beta-1,4- and beta-1,3 glucosidase (GLS2)
   5 H2O + Beta-1,3/1,4-glucan (Barley, n=6, Glc beta1->3,4 Glc) → 6 D-Glucose  (cytosol)
   Genes: WP_006036933.1 or WP_006037830.1

3. Glucan hydrolysis by beta-1,4- and beta-1,3 glucosidase (GLS2e)
   249 H2O + Beta-1,3/1,4-glucan (Barley, n=1500, Glc beta1->3,4 Glc) → 250 Beta-1,3/1,4-glucan (Barley, n=6, Glc beta1->3,4 Glc)  (extracellular space)
   Genes: WP_006038873.1

4. Glucan hydrolysis by beta-1,4- and beta-1,3 glucosidase (GLS3e)
   309 H2O + Beta-1,3/1,4-glucan (Barley, n=1500, Glc beta1->3,4 Glc) → 180 Beta-1,3/1,4-glucan (Barley, n=4, Glc beta1->3,4 Glc) + 130 Beta-1,3/1,4-glucan (Barley, n=6, Glc beta1->3,4 Glc)  (extracellular space)
   Genes: WP_006038873.1

5. Glucan hydrolysis by beta-1,4- and beta-1,3 glucosidase (GLSe)
   374 H2O + Beta-1,3/1,4-glucan (Barley, n=1500, Glc beta1->3,4 Glc) → 375 Beta-1,3/1,4-glucan (Barley, n=4, Glc beta1->3,4 Glc)  (extracellular space)
   Genes: WP_006038873.1